# Photosynthesis > photophosphorylation > ATP synthase complex

Organism: Oropetium thomaeum
Source: MapMan bin assignment (PLAZA 5.0)

Photosynthesis > photophosphorylation > ATP synthase complex > membrane CF0 subcomplex (10):
Ot_Chr4_g00905, Ot_Chr7_g13544, Ot_Un168_gn40550, Ot_Un136_gn40160, Ot_Chr10_g24086, Ot_Un136_gn40103, Ot_Un168_gn40617, Ot_Un136_gn40158, Ot_Un168_gn40615, Ot_Chr7_gn38091

Photosynthesis > photophosphorylation > ATP synthase complex > peripheral CF1 subcomplex (2):
Ot_Chr1_g04220 Ot_Chr7_g13452

Photosynthesis > photophosphorylation > ATP synthase complex > assembly (3):
Ot_Chr2_g06579, Ot_Chr3_g11634, Ot_Chr4_g07634

Identifier: 1.1.9
Parent bin: Photosynthesis > photophosphorylation
Child terms with annotated genes: Photosynthesis > photophosphorylation > ATP synthase complex > membrane CF0 subcomplex (10); Photosynthesis > photophosphorylation > ATP synthase complex > peripheral CF1 subcomplex (2); Photosynthesis > photophosphorylation > ATP synthase complex > assembly (3)
